Organism: Brassica rapa FPsc
Source: Brapa_fpscCyc enzyme list, placed on PMN pathways by enzyme name (computationally predicted pathway/genome database)

Steps:
1. D-glucopyranose 6-phosphate + NADP+ => 6-phospho D-glucono-1,5-lactone + NADPH + H+ (EC 1.1.1.49)
   enzyme: NADP+-dependent glucose-6-phosphate dehydrogenase, encoded by Brara.I00285, Brara.F03216, Brara.H02067, Brara.K01152, Brara.G01496, Brara.H00658, Brara.H02824, Brara.G00863, Brara.J02118
2. 6-phospho D-glucono-1,5-lactone + H2O => H+ + D-gluconate 6-phosphate (EC 3.1.1.31)
   enzyme: 6-phosphogluconolactonase, encoded by Brara.F02658, Brara.I05065, Brara.F02661, Brara.F00916, Brara.F02659, Brara.F02660, Brara.I00575, Brara.F02662, Brara.A02181
3. D-gluconate 6-phosphate + NADP+ => D-ribulose 5-phosphate + CO2 + NADPH (EC 1.1.1.44)
   enzyme: 6-phosphogluconate dehydrogenase, decarboxylating, encoded by Brara.I01280, Brara.A03894, Brara.D01165
4. D-ribulose 5-phosphate <=> D-xylulose 5-phosphate (EC 5.1.3.1)
   enzyme: ribulose-phosphate 3-epimerase, encoded by Brara.I01223, Brara.C04253, Brara.J02535
5. D-ribulose 5-phosphate <=> D-ribose 5-phosphate (EC 5.3.1.6)
   enzyme: ribose-5-phosphate isomerase, encoded by Brara.F03493, Brara.F03737, Brara.B03035, Brara.E03422, Brara.A03751, Brara.E03416, Brara.B01948
6. D-ribose 5-phosphate + D-xylulose 5-phosphate <=> D-sedoheptulose 7-phosphate + D-glyceraldehyde 3-phosphate (EC 2.2.1.1)
   enzyme: transketolase, encoded by Brara.I04190, Brara.G01897, Brara.E00493, Brara.D00143
   follows step 4
7. D-sedoheptulose 7-phosphate + D-glyceraldehyde 3-phosphate <=> β-D-fructofuranose 6-phosphate + D-erythrose 4-phosphate (EC 2.2.1.2)
   enzyme: transaldolase, encoded by Brara.J02094, Brara.F00870, Brara.I04190, Brara.B00492, Brara.E00493, Brara.C00562, Brara.D00143
8. D-erythrose 4-phosphate + D-xylulose 5-phosphate <=> β-D-fructofuranose 6-phosphate + D-glyceraldehyde 3-phosphate (EC 2.2.1.1)
   enzyme: transketolase, encoded by Brara.I04190, Brara.G01897, Brara.E00493, Brara.D00143

Genes (39): Brara.I00285, Brara.F03216, Brara.H02067, Brara.K01152, Brara.G01496, Brara.H00658, Brara.H02824, Brara.G00863, Brara.J02118, Brara.F02658, Brara.I05065, Brara.F02661, Brara.F00916, Brara.F02659, Brara.F02660, Brara.I00575, Brara.F02662, Brara.A02181, Brara.I01280, Brara.A03894, Brara.D01165, Brara.I01223, Brara.C04253, Brara.J02535, Brara.F03493, Brara.F03737, Brara.B03035, Brara.E03422, Brara.A03751, Brara.E03416, Brara.B01948, Brara.I04190, Brara.G01897, Brara.E00493, Brara.D00143, Brara.J02094, Brara.F00870, Brara.B00492, Brara.C00562

Pathway name: pentose phosphate pathway

Identifier: PENTOSE-P-PWY
Synonyms: pentose shunt; hexose monophosphate shunt; phosphogluconate pathway; superpathway of oxidative and non-oxidative branches of pentose phosphate pathway
Pathway class: Pentose Phosphate Pathways
Sub-pathways: pentose phosphate pathway (non-oxidative branch); pentose phosphate pathway (oxidative branch) I
Evidence in the reference record: computational

Summary (from the reference record of this pathway):
General Information: The pentose phosphate pathway is an alternative way of oxidizing glucose. This oxidation is coupled with NADPH synthesis. The pathway has two primary reaction sequences: the pentose phosphate pathway (oxidative branch) I and the pentose phosphate pathway (non-oxidative branch). In the former, β-D-glucose 6-phosphate is oxidized to D-ribulose 5-phosphate; this step is the source of reducing equivalents for biosynthesis reactions in the shape of NADPH. The subsequent non-oxidative portion represents a series of transaldolase and transketolase reactions, in which D-ribulose 5-phosphate is converted into β-D-fructofuranose 6-phosphate and D-glyceraldehyde 3-phosphate. As a result this pathway is a source of reducing power and is also important for the conversion of hexoses to pentoses. This pathway is usually understood to be cytosolic. However, it was shown in spinach that the complete set of pentose phosphate pathway enzymes could be found in the chloroplasts of leaf cells, whereas only enzymes covering the first two steps of the pathway could be found in the cytosol [PMID 12228497].
